Chloroalkane and chloroalkene degradation - Streptococcus iniae ISNO
KEGG pathway sio00625
Organism: Streptococcus iniae ISNO (Prokaryotes > Bacteria > Bacilli > Streptococcus)
The steps and any description are KEGG's general ones. This genome's genes are matched to them by orthology.
Class: Metabolism > Xenobiotics biodegradation and metabolism

Reactions
- trans-3-Chloro-2-propene-1-ol => trans-3-Chloroallyl aldehyde. trans-3-Chloro-2-propene-1-ol + NAD+ <=> trans-3-Chloroallyl aldehyde + NADH + H+ (R05233, EC 1.1.1.1). Catalysed by acetaldehyde dehydrogenase / alcohol dehydrogenase: DW64_00360, DW64_01090; alcohol dehydrogenase, propanol-preferring: adhP (DW64_00605).
- cis-3-Chloro-2-propene-1-ol => cis-3-Chloroallyl aldehyde. cis-3-Chloro-2-propene-1-ol + NAD+ <=> cis-3-Chloroallyl aldehyde + NADH + H+ (R05234, EC 1.1.1.1). Catalysed by acetaldehyde dehydrogenase / alcohol dehydrogenase: DW64_00360, DW64_01090; alcohol dehydrogenase, propanol-preferring: adhP.
